Organism: Meloidogyne hapla. Proteins placed by automatic annotation (unreviewed entries).

Sub-pathway: CDP-diacylglycerol from sn-glycerol 3-phosphate
Step 3 of 3: phosphatidate cytidylyltransferase (EC 2.7.7.41). Genes: A0A1I8AYA4
  a 1,2-diacyl-sn-glycero-3-phosphate + CTP + H(+) = a CDP-1,2-diacyl-sn-glycerol + diphosphate [RHEA:16229]

Not placed at a step:
Other members. Genes: A0A1I8AYR1

Pathway: CDP-diacylglycerol biosynthesis (phospholipid metabolism) in Meloidogyne hapla.
